MapMan bin: Coenzyme metabolism > biotin biosynthesis
Species: Brachypodium distachyon
Database: MapMan bin assignment (PLAZA 5.0)
Identifier: 7.6
Parent bin: Coenzyme metabolism
Child terms with annotated genes: Coenzyme metabolism > biotin biosynthesis > 7-keto-8-aminopelargonic acid (KAPA) synthase (1); Coenzyme metabolism > biotin biosynthesis > bifunctional diaminopelargonic acid (DAPA) aminotransferase and dethiobiotin synthetase (1); Coenzyme metabolism > biotin biosynthesis > biotin synthase (1); Coenzyme metabolism > biotin biosynthesis > biotin:protein ligase (2)

Coenzyme metabolism > biotin biosynthesis > 7-keto-8-aminopelargonic acid (KAPA) synthase (1):
- LOC100822141 (8-amino-7-oxononanoate synthase)

Coenzyme metabolism > biotin biosynthesis > bifunctional diaminopelargonic acid (DAPA) aminotransferase and dethiobiotin synthetase (1):
- LOC100827183 (bifunctional dethiobiotin synthetase/7,8-diamino-pelargonic acid aminotransferase, mitochondrial)

Coenzyme metabolism > biotin biosynthesis > biotin synthase (1):
LOC100827697

Coenzyme metabolism > biotin biosynthesis > biotin:protein ligase (2):
LOC100835520, LOC100844888
